Organism: Petunia axillaris
Source: MapMan bin assignment (PLAZA 5.0)

Subgroup 1 (2):
Peaxi162Scf00038g02032, Peaxi162Scf00928g00025

Subgroup 2 (2):
Peaxi162Scf00006g01617, Peaxi162Scf00452g00229

MapMan bin: Protein homeostasis > ubiquitin-proteasome system > ubiquitin-fold protein conjugation > RUB/NEDD8 conjugation (neddylation) > RUB ligase E3 activities
Identifier: 19.2.2.3.4
Parent bin: Protein homeostasis > ubiquitin-proteasome system > ubiquitin-fold protein conjugation > RUB/NEDD8 conjugation (neddylation)
Child terms with annotated genes: Protein homeostasis > ubiquitin-proteasome system > ubiquitin-fold protein conjugation > RUB/NEDD8 conjugation (neddylation) > RUB ligase E3 activities > RUB ligase E3 protein (RBX1) (2); Protein homeostasis > ubiquitin-proteasome system > ubiquitin-fold protein conjugation > RUB/NEDD8 conjugation (neddylation) > RUB ligase E3 activities > RUB ligase E3 protein (DCN1) (2)
